A KEGG organism pathway
Organism: Clavibacter zhangzhiyongii (Prokaryotes > Bacteria > Actinomycetota > Clavibacter)
Derived from the reference map by orthology, which does not show that the pathway is active here.

Reactions:
- Digalactosylceramide => Galactosylceramide. Digalactosylceramide + H2O <=> Galactosylceramide + D-Galactose (R04019, EC 3.2.1.22). Catalysed by alpha-galactosidase: H9X71_01090, H9X71_01335, H9X71_01080.
- Lactosylceramide => Glucosylceramide. Lactosylceramide + H2O <=> Glucosylceramide + D-Galactose (R03355, EC 3.2.1.23). Catalysed by beta-galactosidase: H9X71_10610.
- Gangliotriaosylceramide-II3 sulfate => Lactosylceramide sulfate. Gangliotriaosylceramide-II3 sulfate + H2O <=> Lactosylceramide sulfate + N-Acetyl-D-galactosamine (R12963, EC 3.2.1.52). Catalysed by hexosaminidase: H9X71_10760.
- Globoside => alpha-D-Galactosyl-(1->4)-beta-D-galactosyl-(1->4)-beta-D-glucosyl-(1<->1)-ceramide. alpha-D-Galactosyl-(1->4)-beta-D-galactosyl-(1->4)-beta-D-glucosyl-(1<->1)-ceramide + N-Acetyl-D-galactosamine <=> Globoside + H2O (R04184, EC 3.2.1.52). Catalysed by hexosaminidase: H9X71_10760.
- alpha-D-Galactosyl-(1->4)-beta-D-galactosyl-(1->4)-beta-D-glucosyl-(1<->1)-ceramide => Lactosylceramide. alpha-D-Galactosyl-(1->4)-beta-D-galactosyl-(1->4)-beta-D-glucosyl-(1<->1)-ceramide + H2O <=> D-Galactose + Lactosylceramide (R03618, EC 3.2.1.22). Catalysed by alpha-galactosidase: H9X71_01090, H9X71_01335, H9X71_01080.
- N-Acetyl-D-galactosaminyl-(N-acetylneuraminyl)-D-galactosyl-D-glucosylceramide => GM3. N-Acetyl-D-galactosaminyl-(N-acetylneuraminyl)-D-galactosyl-D-glucosylceramide + H2O <=> GM3 + N-Acetyl-D-galactosamine (R04586, EC 3.2.1.52). Catalysed by hexosaminidase: H9X71_10760.
- GA2 => Lactosylceramide. GA2 + H2O <=> Lactosylceramide + N-Acetyl-D-galactosamine (R03492, EC 3.2.1.52). Catalysed by hexosaminidase: H9X71_10760.

Name of this pathway: Sphingolipid metabolism - Clavibacter zhangzhiyongii
KEGG pathway czh00600
Class: Metabolism > Lipid metabolism
